A KEGG organism pathway
Organism: Limnospira fusiformis (Prokaryotes > Bacteria > Cyanobacteriota > Limnospira)
The steps and any description are KEGG's general ones. This genome's genes are matched to them by orthology.

## Genes
- HFV01_04590: Rne/Rng family ribonuclease [K08300; EC 3.1.26.12]
- eno (HFV01_22110): phosphopyruvate hydratase [K01689; EC 4.2.1.11]
- HFV01_02915: polyribonucleotide nucleotidyltransferase [K00962; EC 2.7.7.8]
- HFV01_20245: VacB/RNase II family 3'-5' exoribonuclease [K12573; EC 3.1.13.1]
- HFV01_12435: DEAD/DEAH box helicase [K05592; EC 5.6.2.7]
- recQ (HFV01_08085): DNA helicase RecQ [K03654; EC 5.6.2.4]
- HFV01_25520: ATP-dependent DNA helicase RecQ [K03654; EC 5.6.2.4]
- HFV01_02720: ribonuclease J [K12574; EC 3.1.-.-]
- HFV01_09480: Hsp70 family protein [K04043]
- dnaK (HFV01_12455): molecular chaperone DnaK [K04043]
- dnaK (HFV01_17715): molecular chaperone DnaK [K04043]
- dnaK (HFV01_18645): molecular chaperone DnaK [K04043]
- HFV01_19810: Hsp70 family protein [K04043]
- HFV01_19820: Hsp70 family protein [K04043]
- HFV01_25485: Hsp70 family protein [K04043]
- groL (HFV01_14520): chaperonin GroEL [K04077; EC 5.6.1.7]
- groL (HFV01_27990): chaperonin GroEL [K04077; EC 5.6.1.7]
- HFV01_21170: RNA-binding protein hfq [K03666]
- ppk1 (HFV01_17725): polyphosphate kinase 1 [K00937; EC 2.7.4.1]

This pathway is RNA degradation - Limnospira fusiformis.
KEGG pathway lfs03018
Class: Genetic Information Processing > Folding, sorting and degradation
